Menaquinone biosynthesis in Ornithobacterium rhinotracheale DSM 15997

Genome GCF_000265465.1 (Bacteroidota); 8 of 12 orthologous groups present.

- MenF, Isochorismate synthase (COG1169; EC 5.4.4.2): ORNRH_RS07585 (WP_014791281.1, 318 aa)
- MenD, 2-succinyl-5-enolpyruvyl-6-hydroxy-3-cyclohexene-1-carboxylate synthase (COG1165; EC 2.2.1.9): ORNRH_RS07670 (WP_014791298.1, 559 aa)
- MenH, 2-succinyl-6-hydroxy-2,4-cyclohexadiene-1-carboxylate synthase (COG0596; EC 4.2.99.20): ORNRH_RS02785 (WP_014790397.1, 255 aa), ORNRH_RS04545 (WP_014790730.1, 258 aa), ORNRH_RS04890 (WP_036601356.1, 250 aa), ORNRH_RS08905 (WP_036601921.1, 319 aa)
- MenE/FadK, O-succinylbenzoic acid-CoA ligase (COG0318; EC 6.2.1.26): ORNRH_RS00860 (WP_014790025.1, 332 aa)
- MenB, 1,4-dihydroxy-2-naphthoyl-CoA synthase (COG0447; EC 4.1.3.36): ORNRH_RS09320 (WP_014791603.1, 281 aa)
- FadM, 1,4-dihydroxy-2-naphthoyl-CoA hydrolase (COG0824; EC 3.1.2.28): ORNRH_RS11435 (WP_014792001.1, 140 aa)
- MenA, 1,4-dihydroxy-2-naphthoate polyprenyltransferase (COG1575; EC 2.5.1.74): ORNRH_RS09215 (WP_014791582.1, 297 aa)
- MtnN, Futalosine hydrolase (COG0775; EC 3.2.2.26): ORNRH_RS09275 (WP_014791594.1, 228 aa)
Not found in this genome: MenC (COG1441), MqnA (COG1427), Add (COG1816), MqnD (COG2107)
